Organism: Cucumis sativus L.
Source: MapMan bin assignment (PLAZA 5.0)

Genes assigned to this bin (2):
- CsaV3_2G014150
- CsaV3_7G008790

MapMan bin: RNA processing > mRNA silencing > miRNA pathway > AGO1-regulatory protein (SQN)
Identifier: 16.9.2.8
Parent bin: RNA processing > mRNA silencing > miRNA pathway
